Clusters of the STRING functional association network
Organism: Parvimonas micra
Each line gives the genes, then the name.

lpdA, AIZ36764.1, AIZ36765.1, AIZ36766.1, AIZ36767.1 -> Citrate cycle (TCA cycle)
gcvH, AIZ36676.1, AIZ36677.1, gcvT, gcvPA, gcvPB -> Glycine catabolic process, and Nitrogen metabolism
udk, thyA, tmk, guaB, purA, tdk, AIZ36352.1, fhs, folD, glyA, purC, purE, purM, AIZ36446.1, purC-2, purF, purN, purH, purD, AIZ36503.1, dut, guaA, hpt, AIZ36667.1, AIZ36694.1, AIZ36695.1, upp, AIZ36754.1, ftsH, hpt-2, tilS, apt, AIZ36846.1, deoD, gmk, AIZ36959.1, AIZ37120.1, AIZ37178.1 -> Nucleoside monophosphate metabolic process, and One-carbon metabolic process
guaB, purA, AIZ36352.1, fhs, folD, glyA, purC, purE, purM, AIZ36446.1, purC-2, purF, purN, purH, purD, guaA, hpt, ftsH, hpt-2, tilS, apt, gmk, AIZ37120.1, AIZ37178.1 -> Purine nucleoside monophosphate metabolic process, and One-carbon metabolism
purA, AIZ36352.1, fhs, folD, glyA, purC, purE, purM, AIZ36446.1, purC-2, purF, purN, purH, purD, AIZ37120.1, AIZ37178.1 -> Purine biosynthesis, and One-carbon metabolism
purA, AIZ36352.1, purC, purE, purM, AIZ36446.1, purC-2, purF, purN, purD, AIZ37178.1 -> De novo IMP biosynthetic process
purM, AIZ36446.1, purF, purN, purD, AIZ37178.1 -> De novo IMP biosynthetic process
guaB, guaA, hpt, apt, gmk -> GMP metabolic process
udk, thyA, tmk, tdk, AIZ36503.1, dut, AIZ36667.1, AIZ36694.1, AIZ36695.1, upp, AIZ36754.1, AIZ36846.1, deoD, AIZ36959.1 -> Pyrimidine metabolism
thyA, tdk, dut, AIZ36846.1, AIZ36959.1 -> Deoxyribonucleoside monophosphate metabolic process, and MafB19-like deaminase
udk, AIZ36503.1, AIZ36667.1, upp, AIZ36754.1, deoD -> Nucleoside catabolic process, and UMP salvage
asnS, AIZ37031.1, rdgB, gatB, gatA, gatC -> glutaminyl-tRNA synthase (glutamine-hydrolyzing) activity, and Inosine triphosphate pyrophosphatase-like
rpmH, rpsI, rplI, rpsL, rpsG, fusA, tuf, rpmE2, rpsU, rpmI, rplT, rplU, rpmA, rpmF, rpsJ, rplC, rplB, rpsS, rplV, rplP, rpmC, rplN, rplX, rplE, rplF, rpsE, rpmD, rplO, rpmJ, rpsM, rpsK, rplQ, rpsO, rpsF, rpsR, rplS, rpsP, rpsT, rpmB, rplK, rpmG, rplL, rplJ -> Ribosome
AIZ36933.1, AIZ36934.1, AIZ36935.1, AIZ36936.1, AIZ36937.1, fmt, priA, AIZ36941.1, AIZ36944.1, AIZ36945.1, AIZ36946.1, AIZ36947.1 -> Mostly uncharacterized, incl. Primosome, and NusB family
AIZ36937.1, fmt, priA, AIZ36941.1, AIZ36944.1 -> Mixed, incl. Primosome, and NusB family
rpsI, rplI, rpsL, tuf, rpmE2, rpmI, rplT, rplU, rpmA, rpmF, rpsJ, rplC, rplB, rpsS, rplV, rplP, rpmC, rplN, rplX, rplE, rplF, rpsE, rpmD, rplO, rpmJ, rpsM, rpsK, rplQ, rpsO, rpsF, rpsR, rplS, rpsP, rpmB, rplK, rpmG, rplL, rplJ -> Ribosome
AIZ36434.1, AIZ36435.1, AIZ37247.1, AIZ36436.1, acpP, nnrD, AIZ36671.1, AIZ36817.1, dltB, dltC, AIZ36820.1, AIZ36915.1, rnfB, rsxA, rnfE, rnfG, rnfD, rnfC, fabZ, AIZ37039.1, AIZ37040.1, AIZ37041.1, AIZ37042.1, AIZ37043.1, fabH, accA, accD, AIZ37047.1, AIZ37048.1, acpP-2, AIZ37051.1, AIZ37052.1, AIZ37053.1, AIZ37054.1, AIZ37282.1, AIZ37093.1, AIZ37117.1, AIZ37118.1, AIZ37119.1, AIZ37122.1 -> Mixed, incl. Fatty acid metabolism, and Electron transport chain
acpP, nnrD, AIZ36817.1, dltB, dltC, AIZ36820.1, fabZ, AIZ37039.1, AIZ37040.1, AIZ37041.1, AIZ37042.1, AIZ37043.1, fabH, accA, accD, AIZ37047.1, AIZ37048.1, acpP-2, AIZ37093.1, AIZ37122.1 -> Fatty acid metabolism, and Cationic antimicrobial peptide (CAMP) resistance
rpsI, rplI, rpsL, tuf, rplU, rpmA, rpsJ, rplC, rplB, rpsS, rplV, rplP, rpmC, rplN, rplX, rplE, rplF, rpsE, rpmD, rplO, rpmJ, rpsM, rpsK, rplQ, rpsO, rpsF, rpsR, rplS, rpsP, rplK, rpmG, rplL, rplJ -> Ribosome
fabZ, AIZ37039.1, AIZ37040.1, AIZ37041.1, fabH, accA, accD, AIZ37047.1, AIZ37048.1, AIZ37093.1 -> Fatty acid metabolism
fabZ, AIZ37039.1, AIZ37040.1, AIZ37041.1, fabH -> Fatty acid synthase activity
rpsI, rpsL, tuf, rpsJ, rplC, rplB, rpsS, rplV, rplP, rpmC, rplN, rplX, rplE, rplF, rpsE, rpmD, rplO, rpmJ, rpsM, rpsK, rplQ, rpsO, rpsF, rplS, rpsP -> Ribosome
rplC, rplB, rpsS, rplV, rplP, rpmC, rplN, rplX, rplE, rplF, rpsE, rpmD, rplO, rpmJ, rpsM, rpsK, rplQ -> Ribosome
acpP, nnrD, AIZ36817.1, dltB, dltC, AIZ36820.1, acpP-2, AIZ37122.1 -> Cationic antimicrobial peptide (CAMP) resistance, and Acyl carrier activity
rplC, rplB, rpsS, rplV, rplP, rplN, rplX, rplE, rpmD, rplO, rpsM, rpsK -> Large ribosomal subunit, and rRNA-binding
AIZ36434.1, AIZ36435.1, AIZ37247.1, AIZ36436.1, AIZ36671.1, AIZ36915.1, rnfB, rsxA, rnfE, rnfG, rnfD, rnfC, AIZ37282.1, AIZ37117.1, AIZ37118.1, AIZ37119.1 -> Electron transport chain, and Formate metabolic process
AIZ36434.1, AIZ36435.1, AIZ37247.1, AIZ36436.1, AIZ37117.1, AIZ37119.1 -> NuoE domain, and Formate metabolic process
rnfB, rsxA, rnfE, rnfG, rnfD, rnfC -> Electron transport
ssb, AIZ36525.1, AIZ36536.1, rnc, plsX, AIZ36540.1, AIZ36541.1, AIZ36543.1, AIZ36544.1, AIZ36546.1, AIZ36547.1, AIZ36548.1, AIZ36549.1, AIZ36550.1, AIZ36551.1, AIZ36552.1, AIZ36553.1, AIZ36758.1, AIZ36791.1, AIZ36863.1, AIZ36864.1, AIZ36865.1, AIZ37268.1, AIZ37002.1, AIZ37003.1, AIZ37058.1 -> Mixed, incl. Horizontal gene transfer, and Protein transport across the cell outer membrane
ssb, AIZ36525.1, AIZ36536.1, rnc, plsX, AIZ36540.1, AIZ36541.1, AIZ36543.1, AIZ36544.1, AIZ36546.1, AIZ36547.1, AIZ36548.1, AIZ36549.1, AIZ36550.1, AIZ36551.1, AIZ36552.1, AIZ36553.1, AIZ37002.1, AIZ37003.1, AIZ37058.1 -> Mixed, incl. Prokaryotic N-terminal methylation site, and Phospholipid metabolism
ssb, AIZ36525.1, AIZ36543.1, AIZ36544.1, AIZ36546.1, AIZ36547.1, AIZ36548.1, AIZ36549.1, AIZ36550.1, AIZ37002.1, AIZ37003.1 -> Mixed, incl. Prokaryotic N-terminal methylation site, and Establishment of competence for transformation
AIZ36546.1, AIZ36547.1, AIZ36548.1, AIZ36549.1, AIZ36550.1 -> Prokaryotic N-terminal methylation site
AIZ36536.1, rnc, plsX, AIZ36540.1, AIZ36541.1, AIZ37058.1 -> Mixed, incl. Histidine metabolic process, and Fatty acid synthesis protein
AIZ36758.1, AIZ36791.1, AIZ36864.1, AIZ36865.1, AIZ37268.1 -> Horizontal gene transfer, and Subunit ChlI of Mg-chelatase
AIZ36045.1, AIZ36057.1, AIZ37220.1, AIZ36058.1, AIZ36059.1, AIZ36060.1, tyrS, AIZ36064.1, AIZ36155.1, AIZ36172.1, AIZ37227.1, AIZ36228.1, AIZ36248.1, AIZ36249.1, AIZ36250.1, AIZ36251.1, nadE, AIZ36253.1, AIZ36254.1, lgt, mraZ, rsmH, AIZ36257.1, AIZ36258.1, mraY, murD, AIZ37230.1, murG, AIZ36261.1, nrdR, AIZ36264.1, nadK, murB, murC, AIZ37242.1, AIZ36567.1, AIZ36568.1, AIZ36569.1, AIZ36570.1, AIZ36571.1, AIZ36572.1, AIZ36573.1, rodA, alr, murA, AIZ36827.1, AIZ36828.1, AIZ36931.1, murI, murF, ddl -> Mixed, incl. Regulation of cell shape, and Integral component of plasma membrane
AIZ36045.1, AIZ36057.1, AIZ37220.1, AIZ36058.1, AIZ36059.1, AIZ36060.1, AIZ36155.1, AIZ36172.1, AIZ37227.1, AIZ36228.1, mraZ, rsmH, AIZ36257.1, AIZ36258.1, mraY, murD, AIZ37230.1, murG, AIZ36261.1, nrdR, AIZ36264.1, murB, murC, AIZ37242.1, AIZ36567.1, AIZ36568.1, AIZ36569.1, AIZ36570.1, AIZ36571.1, AIZ36572.1, AIZ36573.1, rodA, alr, murA, AIZ36827.1, AIZ36828.1, AIZ36931.1, murI, murF, ddl -> Mixed, incl. Regulation of cell shape, and Penicillin binding
AIZ36045.1, AIZ36172.1, AIZ37227.1, AIZ36228.1, mraZ, rsmH, AIZ36257.1, AIZ36258.1, mraY, murD, AIZ37230.1, murG, AIZ36261.1, nrdR, AIZ36264.1, murB, murC, AIZ37242.1, AIZ36567.1, AIZ36568.1, AIZ36569.1, AIZ36570.1, AIZ36571.1, AIZ36572.1, AIZ36573.1, rodA, alr, murA, AIZ36931.1, murI, murF, ddl -> Regulation of cell shape, and Penicillin binding
AIZ36045.1, AIZ36172.1, AIZ37227.1, AIZ36228.1, mraZ, rsmH, AIZ36257.1, AIZ36258.1, mraY, murD, AIZ37230.1, murG, AIZ36261.1, nrdR, AIZ36264.1, murB, murC, AIZ37242.1, alr, murA, murI, murF, ddl -> Peptidoglycan biosynthesis, and Cell division site
AIZ36172.1, mraZ, rsmH, AIZ36257.1, AIZ36258.1, mraY, murD, AIZ37230.1, murG, AIZ36261.1, murB, murC, AIZ37242.1, alr, murA, murI, murF, ddl -> Peptidoglycan synthesis, and Cell division site
AIZ36172.1, AIZ36258.1, mraY, murD, AIZ37230.1, murG, murB, murC, alr, murA, murF, ddl -> Peptidoglycan synthesis, and PASTA domain
